KBase model GCF_000470655.1: Glycerophospholipid metabolism
Organism: Halorhabdus tiamatea SARL4B
27 reactions and 6 genes.
The model file names no subsystems; reactions are grouped by the subsystem or pathway that their identifiers have in BiGG, VMH, KEGG or MetaCyc, so a group may be only a fragment of its pathway.

reaction | equation | compartment | EC | gene rule | PMID
CDP-diacylglycerol synthetase (n-C14:1) | CTP + 1,2-ditetradec-7-enoyl-sn-glycerol 3-phosphate ⇌ PPi + H+ + CDP-1,2-ditetradec-7-enoylglycerol | cytosol | 2.7.7.41 | HTIA_RS03875 | -
Phosphatidylglycerol synthase (n-C14:1) | Glycerol-3-phosphate + CDP-1,2-ditetradec-7-enoylglycerol ⇌ CMP + Phosphatidylglycerophosphate ditetradec-7-enoyl | cytosol | 2.7.8.5 | HTIA_RS02675 | -
Phosphatidylserine syntase (n-C14:1) | L-Serine + CDP-1,2-ditetradec-7-enoylglycerol → CMP + 2 H+ + phosphatidylserine ditetradec-7-enoyl | cytosol | 2.7.8.8 | HTIA_RS03100 | -
Glycerophosphodiester phosphodiesterase (Glycerophosphoglycerol) | H2O + Glycerophosphoglycerol → H+ + Glycerol-3-phosphate + Glycerol | cytosol | 3.1.4.46 | HTIA_RS01515 | -
Phosphatidylglycerol synthase (n-C16:0) | Glycerol-3-phosphate + CDP-1,2-dihexadecanoylglycerol ⇌ CMP + Phosphatidylglycerophosphate dihexadecanoyl | cytosol | 2.7.8.5 | HTIA_RS02675 | -
Phosphatidylglycerol synthase (n-C18:1) | Glycerol-3-phosphate + CDP-1,2-dioctadec-11-enoylglycerol ⇌ CMP + Phosphatidylglycerophosphate dioctadec-11-enoyl | cytosol | 2.7.8.5 | HTIA_RS02675 | -
Phosphatidylglycerol synthase (n-C18:0) | Glycerol-3-phosphate + CDP-1,2-dioctadecanoylglycerol ⇌ CMP + Phosphatidylglycerophosphate dioctadecanoyl | cytosol | 2.7.8.5 | HTIA_RS02675 | -
phosphatidylglycerol phosphate phosphatase (n-C18:0) | H2O + Phosphatidylglycerophosphate dioctadecanoyl → Phosphate + H+ + Phosphatidylglycerol dioctadecanoyl | cytosol | 3.1.3.27 | - | -
sn-Glycerol-3-phosphate:(acceptor) 2-oxidoreductase | FAD + H+ + Glycerol-3-phosphate ⇌ Glycerone-phosphate + FADH2 | cytosol | 1.1.5.3, 1.1.99.5 | glpB or glpA | -
Phosphatidylglycerol synthase (n-C14:0) | Glycerol-3-phosphate + CDP-1,2-ditetradecanoylglycerol ⇌ CMP + Phosphatidylglycerophosphate ditetradecanoyl | cytosol | 2.7.8.5 | HTIA_RS02675 | -
Phosphatidylglycerol synthase (n-C12:0) | Glycerol-3-phosphate + CDP-1,2-didodecanoylglycerol ⇌ CMP + Phosphatidylglycerophosphate didodecanoyl | cytosol | 2.7.8.5 | HTIA_RS02675 | -
Phosphatidylglycerol synthase (n-C16:1) | Glycerol-3-phosphate + CDP-1,2-dihexadec-9-enoylglycerol ⇌ CMP + Phosphatidylglycerophosphate dihexadec-9-enoyl | cytosol | 2.7.8.5 | HTIA_RS02675 | -
sn-Glycero-3-phosphocholine glycerophosphohydrolase | H2O + Glycerophosphocholine → H+ + Glycerol-3-phosphate + Choline | cytosol | 3.1.4.2, 3.1.4.46 | HTIA_RS01515 | -
CDP-diacylglycerol synthetase (n-C18:0) | CTP + 1,2-dioctadecanoyl-sn-glycerol 3-phosphate ⇌ PPi + H+ + CDP-1,2-dioctadecanoylglycerol | cytosol | 2.7.7.41 | HTIA_RS03875 | -
Phosphatidylserine syntase (n-C18:0) | L-Serine + CDP-1,2-dioctadecanoylglycerol → CMP + 2 H+ + phosphatidylserine dioctadecanoyl | cytosol | 2.7.8.8 | HTIA_RS03100 | -
Phosphatidylserine decarboxylase (n-C18:0) | 2 H+ + phosphatidylserine dioctadecanoyl → CO2 + phosphatidylethanolamine dioctadecanoyl | cytosol | 4.1.1.65 | - | -
CDP-diacylglycerol synthetase (n-C12:0) | CTP + 1,2-didodecanoyl-sn-glycerol 3-phosphate ⇌ PPi + H+ + CDP-1,2-didodecanoylglycerol | cytosol | 2.7.7.41 | HTIA_RS03875 | -
Phosphatidylserine syntase (n-C12:0) | L-Serine + CDP-1,2-didodecanoylglycerol → CMP + 2 H+ + phosphatidylserine didodecanoyl | cytosol | 2.7.8.8 | HTIA_RS03100 | -
CDP-diacylglycerol synthetase (n-C16:1) | CTP + 1,2-dihexadec-9-enoyl-sn-glycerol 3-phosphate ⇌ PPi + H+ + CDP-1,2-dihexadec-9-enoylglycerol | cytosol | 2.7.7.41 | HTIA_RS03875 | -
Phosphatidylserine syntase (n-C16:1) | L-Serine + CDP-1,2-dihexadec-9-enoylglycerol → CMP + 2 H+ + phosphatidylserine dihexadec-9-enoyl | cytosol | 2.7.8.8 | HTIA_RS03100 | -
sn-Glycero-3-phosphoethanolamine glycerophosphohydrolase | H2O + Glycerophosphoethanolamine → H+ + Glycerol-3-phosphate + Aminoethanol | cytosol | 3.1.4.2, 3.1.4.46 | HTIA_RS01515 | -
CDP-diacylglycerol synthetase (n-C18:1) | CTP + 1,2-dioctadec-11-enoyl-sn-glycerol 3-phosphate ⇌ PPi + H+ + CDP-1,2-dioctadec-11-enoylglycerol | cytosol | 2.7.7.41 | HTIA_RS03875 | -
Phosphatidylserine syntase (n-C18:1) | L-Serine + CDP-1,2-dioctadec-11-enoylglycerol → CMP + 2 H+ + phosphatidylserine dioctadec-11-enoyl | cytosol | 2.7.8.8 | HTIA_RS03100 | -
CDP-diacylglycerol synthetase (n-C16:0) | CTP + 1,2-dihexadecanoyl-sn-glycerol 3-phosphate ⇌ PPi + H+ + CDP-1,2-dihexadecanoylglycerol | cytosol | 2.7.7.41 | HTIA_RS03875 | -
Phosphatidylserine syntase (n-C16:0) | L-Serine + CDP-1,2-dihexadecanoylglycerol → CMP + 2 H+ + phosphatidylserine dihexadecanoyl | cytosol | 2.7.8.8 | HTIA_RS03100 | -
CDP-diacylglycerol synthetase (n-C14:0) | CTP + 1,2-ditetradecanoyl-sn-glycerol 3-phosphate ⇌ PPi + H+ + CDP-1,2-ditetradecanoylglycerol | cytosol | 2.7.7.41 | HTIA_RS03875 | -
Phosphatidylserine syntase (n-C14:0) | L-Serine + CDP-1,2-ditetradecanoylglycerol → CMP + 2 H+ + phosphatidylserine ditetradecanoyl | cytosol | 2.7.8.8 | HTIA_RS03100 | -